Organism: Quercus lobata
Source: ValleyoakCyc enzyme list, placed on PMN pathways by enzyme name (computationally predicted pathway/genome database)

Reactions in order:
1. coenzyme A + oxalate + ATP => oxalyl-CoA + diphosphate + AMP (EC 6.2.1.8)
   enzyme: oxalate--CoA ligase, encoded by QL09P013995, QL12P033727
2. H+ + oxalyl-CoA => CO2 + formyl-CoA (EC 4.1.1.8)
   enzyme: oxalyl-CoA decarboxylase, encoded by QL02P049823
3. H2O + formyl-CoA => H+ + formate + coenzyme A (EC 3.1.2.10)
   no enzyme is linked to this step in the database
4. formate + NAD+ => CO2 + NADH (EC 1.17.1.9)
   enzyme: formate dehydrogenase, encoded by QL02P076678

Genes (4): AAE3, QL12P033727, QL02P049823, FDH

The pathway described above is: oxalate degradation VI

Identifier: PWY-7985
Pathway class: Oxalate Degradation
Evidence in the reference record: computational

Summary (from the reference record of this pathway):
Oxalate is the most oxidized two-carbon compound. It is made in high concentrations by some plants and fungi and can reach high micromolar concentrations in soil. Oxalate is toxic to mammals but is metabolized by many bacteria and plants by various pathways. In high concentrations, it causes death in humans and animals because of its corrosive effects, while smaller amounts can cause various pathological disorders, including hyperoxaluria, calcium oxalate stones, pyridoxine deficiency, and even renal failure. In oxalate-accumulating plants, calcium oxalate crystal accumulation occurs in specialized idioblast cells. The crystals are thought to deter herbivore feeding [PMID 16514014] and may also serve a role in regulating free calcium levels [PMID 15862089]. EC 6.2.1.8, oxalate—CoA ligase, the key enzyme in this pathway, was originally reported from extracts of seeds from peas [PMID 13705596, 16655888] and eventually also from lupin, pumpkin and wheat germ [PMID 4288975]. The AAE3 gene that encodes the enzyme in Arabidopsis thaliana was discovered many years later. Assays with several carboxylic and fatty acids yielded very low activity, indicating that the enzyme is highly specific for oxalate. Two mutant strains were shown to have three-fold higher levels of oxalate compared with the wild type and to have reduced and delayed germination, indicating that the enzyme is required in Arabidopsis for oxalate degradation [PMID 22447686]. Studies of the orthologous enzyme from yeast suggested that the enzyme catalyzes the first step in an oxalate degradation pathway. Since no other oxalate degrading enzymes such as EC 4.1.1.2, oxalate decarboxylase, or EC 1.2.3.4, oxalate oxidase, have been found in yeast, the AAE3-dependent pathway of oxalate degradation may be the sole pathway of degrading oxalate to CO2 in yeast [PMID 24291261].
